Protein modification > phosphorylation > TKL protein kinase superfamily > MLK protein kinase families > protein kinase (MLK-PP2C)
Tripterygium wilfordii, MapMan bin assignment (PLAZA 5.0)

Identifier: 18.4.1.31.3
Parent bin: Protein modification > phosphorylation > TKL protein kinase superfamily > MLK protein kinase families

Genes assigned to this bin (1):
- TWI53G0492
